A KEGG organism pathway
Organism: Mannheimia succiniciproducens (Prokaryotes > Bacteria > other Gammaproteobacteria > Basfia)
The steps and any description are KEGG's general ones. This genome's genes are matched to them by orthology.

Reaction sequence 1
1) beta-D-Glucose 6-phosphate => D-Glucono-1,5-lactone 6-phosphate. beta-D-Glucose 6-phosphate + NADP+ <=> D-Glucono-1,5-lactone 6-phosphate + NADPH + H+ (R02736, EC 1.1.1.363, 1.1.1.49). Catalysed by glucose-6-phosphate 1-dehydrogenase: zwf (MS0016). Alternatively: beta-D-Glucose 6-phosphate + NAD+ <=> D-Glucono-1,5-lactone 6-phosphate + NADH + H+ (R10907, EC 1.1.1.363). Catalysed by glucose-6-phosphate 1-dehydrogenase: zwf.
2) D-Glucono-1,5-lactone 6-phosphate => 6-Phospho-D-gluconate. D-Glucono-1,5-lactone 6-phosphate + H2O <=> 6-Phospho-D-gluconate (R02035, EC 3.1.1.31). Catalysed by 6-phosphogluconolactonase: nagB (MS0015).
3) 6-Phospho-D-gluconate => D-Ribulose 5-phosphate. 6-Phospho-D-gluconate + NADP+ <=> D-Ribulose 5-phosphate + CO2 + NADPH + H+ (R01528, EC 1.1.1.44). Catalysed by 6-phosphogluconate dehydrogenase: gnd (MS0013). Alternatively: 6-Phospho-D-gluconate + NAD+ <=> D-Ribulose 5-phosphate + CO2 + NADH + H+ (R10221, EC 1.1.1.343). Catalysed by 6-phosphogluconate dehydrogenase: gnd.
4) D-Ribulose 5-phosphate <=> D-Xylulose 5-phosphate (R01529, EC 5.1.3.1). Catalysed by ribulose-phosphate 3-epimerase: rpe (MS2330).
5) From the product of step 3: D-Ribulose 5-phosphate <=> D-Ribose 5-phosphate. D-Ribose 5-phosphate <=> D-Ribulose 5-phosphate (R01056, EC 5.3.1.6). Catalysed by ribose 5-phosphate isomerase A: rpiA (MS1744); ribose 5-phosphate isomerase B: rpiB (MS0383).
6) D-Ribose 5-phosphate + D-Xylulose 5-phosphate <=> Sedoheptulose 7-phosphate + D-Glyceraldehyde 3-phosphate. Sedoheptulose 7-phosphate + D-Glyceraldehyde 3-phosphate <=> D-Ribose 5-phosphate + D-Xylulose 5-phosphate (R01641, EC 2.2.1.1). Catalysed by transketolase: tktA (MS0057).
7) Sedoheptulose 7-phosphate + D-Glyceraldehyde 3-phosphate <=> D-Erythrose 4-phosphate + D-Fructose 6-phosphate (R08575, EC 2.2.1.2). Catalysed by transaldolase: mipB (MS2355).
8) D-Erythrose 4-phosphate + D-Xylulose 5-phosphate <=> D-Fructose 6-phosphate + D-Glyceraldehyde 3-phosphate. D-Fructose 6-phosphate + D-Glyceraldehyde 3-phosphate <=> D-Erythrose 4-phosphate + D-Xylulose 5-phosphate (R01067, EC 2.2.1.1). Catalysed by transketolase: tktA.
9) D-Fructose 6-phosphate <=> alpha-D-Glucose 6-phosphate. alpha-D-Glucose 6-phosphate <=> D-Fructose 6-phosphate (R13199, EC 5.3.1.9). Catalysed by glucose-6-phosphate isomerase: pgi (MS1181).
10) alpha-D-Glucose 6-phosphate <=> beta-D-Glucose 6-phosphate (R02739, EC 5.3.1.9). Catalysed by glucose-6-phosphate isomerase: pgi.

Reaction sequence 2 (genes listed for only part of it)
1) D-Ribulose 5-phosphate + Formaldehyde <=> D-arabino-Hex-3-ulose 6-phosphate. Reaction R05338. No gene is listed for this step.
2) D-arabino-Hex-3-ulose 6-phosphate <=> D-Fructose 6-phosphate. Reaction R05339. No gene is listed for this step.
3) D-Fructose 6-phosphate => D-Fructose 1,6-bisphosphate. ATP + D-Fructose 6-phosphate <=> ADP + D-Fructose 1,6-bisphosphate (R00756, EC 2.7.1.11). Catalysed by 6-phosphofructokinase 1: pfkA (MS0377).
4) D-Fructose 1,6-bisphosphate <=> D-Glyceraldehyde 3-phosphate. D-Fructose 1,6-bisphosphate <=> Glycerone phosphate + D-Glyceraldehyde 3-phosphate (R01068, EC 4.1.2.13). Catalysed by fructose-bisphosphate aldolase, class II: fba (MS0244).

Further reactions
  2-Dehydro-3-deoxy-6-phospho-D-gluconate <=> D-Glyceraldehyde 3-phosphate + Pyruvate (R05605, EC 4.1.2.14). Catalysed by 2-dehydro-3-deoxyphosphogluconate aldolase / (4S)-4-hydroxy-2-oxoglutarate aldolase: eda (MS0546), eda (MS0566).
  D-Ribose 5-phosphate <=> 5-Phospho-alpha-D-ribose 1-diphosphate. ATP + D-Ribose 5-phosphate <=> AMP + 5-Phospho-alpha-D-ribose 1-diphosphate (R01049, EC 2.7.6.1). Catalysed by ribose-phosphate pyrophosphokinase: prsA (MS1536).
  2-Dehydro-3-deoxy-D-gluconate => 2-Dehydro-3-deoxy-6-phospho-D-gluconate. ATP + 2-Dehydro-3-deoxy-D-gluconate <=> ADP + 2-Dehydro-3-deoxy-6-phospho-D-gluconate (R01541, EC 2.7.1.45). Catalysed by 2-dehydro-3-deoxygluconokinase: rbsK (MS0545), rbsK (MS0565).
  D-Fructose 1,6-bisphosphate => D-Fructose 6-phosphate. D-Fructose 1,6-bisphosphate + H2O <=> D-Fructose 6-phosphate + Orthophosphate (R00762, EC 3.1.3.11). Catalysed by fructose-1,6-bisphosphatase II: glpX (MS2254); fructose-1,6-bisphosphatase I: fbp (MS1615).
  alpha-D-Glucose 6-phosphate <=> beta-D-Fructose 6-phosphate (R02740, EC 5.3.1.9). Catalysed by glucose-6-phosphate isomerase: pgi.
  D-Gluconic acid => 6-Phospho-D-gluconate. ATP + D-Gluconic acid <=> ADP + 6-Phospho-D-gluconate (R01737, EC 2.7.1.12). Catalysed by gluconokinase: gntK (MS0957).
  D-Glucono-1,5-lactone => D-Gluconic acid. D-Glucono-1,5-lactone + H2O <=> D-Gluconic acid (R01519, EC 3.1.1.17). Catalysed by gluconolactonase: MS0684.
  D-Ribose <=> D-Ribose 5-phosphate. ATP + D-Ribose <=> ADP + D-Ribose 5-phosphate (R01051, EC 2.7.1.15). Catalysed by ribokinase: rbsK (MS0197), rbsK (MS0283).
  2-Deoxy-D-ribose 5-phosphate <=> D-Glyceraldehyde 3-phosphate. 2-Deoxy-D-ribose 5-phosphate <=> D-Glyceraldehyde 3-phosphate + Acetaldehyde (R01066, EC 4.1.2.4). Catalysed by deoxyribose-phosphate aldolase: deoC (MS0152).
  Deoxyribose <=> 2-Deoxy-D-ribose 5-phosphate. 2-Deoxy-D-ribose 5-phosphate + ADP <=> Deoxyribose + ATP (R02750, EC 2.7.1.15). Catalysed by ribokinase: rbsK.

This pathway is Pentose phosphate pathway - Mannheimia succiniciproducens.
KEGG pathway msu00030
Class: Metabolism > Carbohydrate metabolism

Modules complete in this genome
  Pentose phosphate pathway (Pentose phosphate cycle) (M00004)
  PRPP biosynthesis, ribose-5P => PRPP (M00005)
  Pentose phosphate pathway, oxidative phase, glucose-6P => ribulose-5P (M00006)
  Pentose phosphate pathway, non-oxidative phase, fructose-6P => ribose-5P (M00007)
  Galacturonate degradation, bacteria, galacturonate => pyruvate + glyceraldehyde-3P (M00631)
